Galactose metabolism in Pollutimonas bauzanensis

Class: Carbohydrate metabolism. Proteins placed by automatic annotation (unreviewed entries).

Member: UDP-glucose 4-epimerase (EC 5.1.3.2). Genes: SAMN04488135_12715 (A0A1M6BLI3)
  UDP-alpha-D-glucose = UDP-alpha-D-galactose [RHEA:22168]
